A KEGG organism pathway
Organism: Leptospirillum sp. Group II (Prokaryotes > Bacteria > Nitrospirota > Leptospirillum)
Projected from a reference pathway through KEGG orthologs, so not all of it need apply to this organism.

Reaction sequence 1
1. UMP <=> UDP. ATP + UMP <=> ADP + UDP (R00158, EC 2.7.4.22). Catalysed by uridylate kinase: pyrH (ABH19_12830).
2. UDP <=> UTP. ATP + UDP <=> ADP + UTP (R00156, EC 2.7.4.6). Catalysed by nucleoside-diphosphate kinase: ABH19_05905.
3. UTP => CTP. ATP + UTP + Ammonia <=> ADP + Orthophosphate + CTP (R00571, EC 6.3.4.2). Catalysed by CTP synthase: ABH19_09890. Alternatively: ATP + UTP + L-Glutamine + H2O <=> ADP + Orthophosphate + CTP + L-Glutamate (R00573, EC 6.3.4.2). Catalysed by CTP synthase: ABH19_09890.
4. CTP <=> CDP. ATP + CDP <=> ADP + CTP (R00570, EC 2.7.4.6). Catalysed by nucleoside-diphosphate kinase: ABH19_05905.

Reaction sequence 2
1. L-Glutamine => Carbamoyl phosphate. 2 ATP + L-Glutamine + HCO3- + H2O <=> 2 ADP + Orthophosphate + L-Glutamate + Carbamoyl phosphate (R00575, EC 6.3.5.5). Catalysed by carbamoyl-phosphate synthase large subunit: carB (ABH19_10080); carbamoyl-phosphate synthase small subunit: ABH19_10090.
2. Carbamoyl phosphate => N-Carbamoyl-L-aspartate. Carbamoyl phosphate + L-Aspartate <=> Orthophosphate + N-Carbamoyl-L-aspartate (R01397, EC 2.1.3.2). Catalysed by aspartate carbamoyltransferase catalytic subunit: ABH19_10100.
3. N-Carbamoyl-L-aspartate <=> (S)-Dihydroorotate. (S)-Dihydroorotate + H2O <=> N-Carbamoyl-L-aspartate (R01993, EC 3.5.2.3). Catalysed by dihydroorotase: ABH19_10095.
4. (S)-Dihydroorotate <=> Orotate. (S)-Dihydroorotate + NAD+ <=> Orotate + H+ + NADH (R01869, EC 1.3.1.14). Catalysed by dihydroorotate dehydrogenase (NAD+) catalytic subunit: ABH19_10395.
5. Orotate + 5-Phospho-alpha-D-ribose 1-diphosphate <=> Orotidine 5'-phosphate. Orotidine 5'-phosphate + Diphosphate <=> Orotate + 5-Phospho-alpha-D-ribose 1-diphosphate (R01870, EC 2.4.2.10). Catalysed by orotate phosphoribosyltransferase: ABH19_00315.
6. Orotidine 5'-phosphate => UMP. Orotidine 5'-phosphate <=> UMP + CO2 (R00965, EC 4.1.1.23). Catalysed by orotidine-5'-phosphate decarboxylase: ABH19_13535.

Reaction sequence 3
1. UDP => dUDP. dUDP + Thioredoxin disulfide + H2O <=> Thioredoxin + UDP (R02018, EC 1.17.4.1). Catalysed by ribonucleoside-diphosphate reductase alpha chain: ABH19_02200.
2. dUDP <=> dUTP. ATP + dUDP <=> ADP + dUTP (R02331, EC 2.7.4.6). Catalysed by nucleoside-diphosphate kinase: ABH19_05905.
3. dUTP => dUMP. dUTP + H2O <=> dUMP + Diphosphate (R02100, EC 3.6.1.23). Catalysed by dUTP diphosphatase: ABH19_01445.
4. dUMP => dTMP. 5,10-Methylenetetrahydrofolate + dUMP + NADPH + H+ <=> Tetrahydrofolate + dTMP + NADP+ (R06613, EC 2.1.1.148). Catalysed by thymidylate synthase (FAD): ABH19_12300.
5. dTMP => dTDP. ATP + dTMP <=> ADP + dTDP (R02094, EC 2.7.4.9). Catalysed by dTMP kinase: ABH19_11275, ABH19_12735, ABH19_12740.
6. dTDP <=> dTTP. ATP + dTDP <=> ADP + dTTP (R02093, EC 2.7.4.6). Catalysed by nucleoside-diphosphate kinase: ABH19_05905.

Reaction sequence 4
1. ADP => dADP. dADP + Thioredoxin disulfide + H2O <=> Thioredoxin + ADP (R02017, EC 1.17.4.1). Catalysed by ribonucleoside-diphosphate reductase alpha chain: ABH19_02200.
2. dADP => dATP. ATP + dADP <=> ADP + dATP (R01137, EC 2.7.4.6). Catalysed by nucleoside-diphosphate kinase: ABH19_05905.
3. New starting compound: GDP => dGDP. dGDP + Thioredoxin disulfide + H2O <=> GDP + Thioredoxin (R02019, EC 1.17.4.1). Catalysed by ribonucleoside-diphosphate reductase alpha chain: ABH19_02200.
4. dGDP => dGTP. ATP + dGDP <=> ADP + dGTP (R01857, EC 2.7.4.6). Catalysed by nucleoside-diphosphate kinase: ABH19_05905.
5. New starting compound: CDP => dCDP. dCDP + Thioredoxin disulfide + H2O <=> Thioredoxin + CDP (R02024, EC 1.17.4.1). Catalysed by ribonucleoside-diphosphate reductase alpha chain: ABH19_02200.
6. dCDP <=> dCTP. ATP + dCDP <=> ADP + dCTP (R02326, EC 2.7.4.6). Catalysed by nucleoside-diphosphate kinase: ABH19_05905.
7. New starting compound: UDP => dUDP. Reaction R02018 (ABH19_02200), as in step 1 of reaction sequence 3.
8. dUDP <=> dUTP. Reaction R02331 (ABH19_05905), as in step 2 of reaction sequence 3.

Further reactions
  Uracil => UMP. UMP + Diphosphate <=> Uracil + 5-Phospho-alpha-D-ribose 1-diphosphate (R00966, EC 2.4.2.9). Catalysed by pyrimidine operon attenuation protein / uracil phosphoribosyltransferase: ABH19_10105.
  UMP => Uridine. UMP + H2O <=> Uridine + Orthophosphate (R00963, EC 3.1.3.5). Catalysed by 5'/3'-nucleotidase: ABH19_06995.
  dUMP => dUDP. ATP + dUMP <=> ADP + dUDP (R02098, EC 2.7.4.9). Catalysed by dTMP kinase: ABH19_11275, ABH19_12735, ABH19_12740.
  dUMP => Deoxyuridine. dUMP + H2O <=> Deoxyuridine + Orthophosphate (R02102, EC 3.1.3.5, 3.1.3.89). Catalysed by 5'/3'-nucleotidase: ABH19_06995; 5'-nucleotidase: ABH19_02325.
  dTMP => Thymidine. dTMP + H2O <=> Thymidine + Orthophosphate (R01569, EC 3.1.3.5, 3.1.3.89). Catalysed by 5'/3'-nucleotidase: ABH19_06995; 5'-nucleotidase: ABH19_02325.
  CMP => Cytidine. CMP + H2O <=> Cytidine + Orthophosphate (R00511, EC 3.1.3.5). Catalysed by 5'/3'-nucleotidase: ABH19_06995.
  CMP <=> CDP. ATP + CMP <=> ADP + CDP (R00512, EC 2.7.4.25). Catalysed by CMP/dCMP kinase: ABH19_05825.
  dCMP => Deoxycytidine. dCMP + H2O <=> Deoxycytidine + Orthophosphate (R01664, EC 3.1.3.5, 3.1.3.89). Catalysed by 5'/3'-nucleotidase: ABH19_06995; 5'-nucleotidase: ABH19_02325.
  dCMP <=> dCDP. ATP + dCMP <=> ADP + dCDP (R01665, EC 2.7.4.25). Catalysed by CMP/dCMP kinase: ABH19_05825.
  2'-Deoxy-5-hydroxymethylcytidine-5'-diphosphate => 2'-Deoxy-5-hydroxymethylcytidine-5'-triphosphate. 2'-Deoxy-5-hydroxymethylcytidine-5'-diphosphate + ATP <=> 2'-Deoxy-5-hydroxymethylcytidine-5'-triphosphate + ADP (R00139, EC 2.7.4.6). Catalysed by nucleoside-diphosphate kinase: ABH19_05905.
  dCTP => dUTP. dCTP + H2O <=> dUTP + Ammonia (R02325, EC 3.5.4.13). Catalysed by dCTP deaminase: ABH19_10430.
  2',3'-Cyclic UMP => 3'-UMP. 2',3'-Cyclic UMP + H2O <=> 3'-UMP (R03538, EC 3.1.4.16). Catalysed by 2',3'-cyclic-nucleotide 2'-phosphodiesterase: ABH19_09075.
  3'-UMP => Uridine. 3'-UMP + H2O <=> Uridine + Orthophosphate (R01877, EC 3.1.3.6). Catalysed by 5'/3'-nucleotidase: ABH19_06995.
  2',3'-Cyclic CMP => 3'-CMP. 2',3'-Cyclic CMP + H2O <=> 3'-CMP (R03929, EC 3.1.4.16). Catalysed by 2',3'-cyclic-nucleotide 2'-phosphodiesterase: ABH19_09075.
  3'-CMP => Cytidine. 3'-CMP + H2O <=> Cytidine + Orthophosphate (R02370, EC 3.1.3.6). Catalysed by 5'/3'-nucleotidase: ABH19_06995.

Compounds on the reference map, across all species
UDP; DNA; RNA; CMP; CTP; L-Glutamine; UTP; Urea; beta-Alanine; UMP; Uracil; CDP; 5-Phospho-alpha-D-ribose 1-diphosphate; Carbamoyl phosphate; Thymine; Thymidine; 3-Oxopropanoate; dCMP; Orotate; Uridine; (S)-Dihydroorotate; dTDP; dTMP; dUMP; Cytosine; Malonate; 5,6-Dihydrouracil; N-Carbamoyl-L-aspartate; dCTP; dTTP; dUTP; Cytidine; Deoxyuridine; 2-Deoxy-D-ribose 1-phosphate; dCDP; Barbiturate; Deoxycytidine; 3',5'-Cyclic CMP; 3-Hydroxypropanoate; Orotidine 5'-phosphate; Pseudouridine 5'-phosphate; (R)-3-Amino-2-methylpropanoate; dUDP; 3'-UMP; Carbamate; Pseudouridine; Methylmalonate; 2',3'-Cyclic CMP; 2',3'-Cyclic UMP; 5-Methylcytosine; 3-Ureidopropionate; 5-Hydroxymethyldeoxycytidylate; 5-Methylbarbiturate; 3'-CMP; P1,P4-Bis(5'-uridyl) tetraphosphate; 2'-Deoxy-5-hydroxymethylcytidine-5'-diphosphate; 2'-Deoxy-5-hydroxymethylcytidine-5'-triphosphate; 3-Oxo-3-ureidopropanoate; (Z)-3-Ureidoacrylate peracid; (Z)-3-Peroxyaminoacrylate; Aminoacrylate; Ureidoacrylate; 3-Oxo-3-ureidoisobutyrate; (R)-5,6-Dihydrothymine; (R)-3-Ureidoisobutyrate; 3',5'-Cyclic UMP

This pathway is Pyrimidine metabolism - Leptospirillum sp. Group II.
KEGG pathway leg00240
Class: Metabolism > Nucleotide metabolism

Modules complete in this genome
  Pyrimidine ribonucleotide biosynthesis, UMP => UDP/UTP,CDP/CTP (M00052)

Related pathways
  Pentose phosphate pathway; Arginine biosynthesis; Alanine, aspartate and glutamate metabolism; Valine, leucine and isoleucine degradation; beta-Alanine metabolism
